Dimethylallyl diphosphate biosynthesis in Lonsdalea quercina

Class: Isoprenoid biosynthesis. Proteins placed by automatic annotation (unreviewed entries).

Sub-pathway: dimethylallyl diphosphate from (2E)-4-hydroxy-3-methylbutenyl diphosphate
Step 1 of 1: 4-hydroxy-3-methylbut-2-enyl diphosphate reductase (EC 1.17.7.4). Genes: ispH (SAMN02982996_01593, A0A1H4AZR5)
  isopentenyl diphosphate + 2 oxidized [2Fe-2S]-[ferredoxin] + H2O = (2E)-4-hydroxy-3-methylbut-2-enyl diphosphate + 2 reduced [2Fe-2S]-[ferredoxin] + 2 H(+) [RHEA:24488]
  dimethylallyl diphosphate + 2 oxidized [2Fe-2S]-[ferredoxin] + H2O = (2E)-4-hydroxy-3-methylbut-2-enyl diphosphate + 2 reduced [2Fe-2S]-[ferredoxin] + 2 H(+) [RHEA:24825]

Sub-pathway: dimethylallyl diphosphate from isopentenyl diphosphate
Step 1 of 1: isopentenyl-diphosphate Delta-isomerase (EC 5.3.3.2). Genes: idi (SAMN02982996_00129, A0A1H3VPP9)
  isopentenyl diphosphate = dimethylallyl diphosphate [RHEA:23284]
